Cell wall organisation > hemicellulose > xylan
Triticum aestivum, MapMan bin assignment (PLAZA 5.0)

Identifier: 21.2.2
Parent bin: Cell wall organisation > hemicellulose
Child terms with annotated genes: Cell wall organisation > hemicellulose > xylan > biosynthesis (101); Cell wall organisation > hemicellulose > xylan > modification and degradation (69)

Cell wall organisation > hemicellulose > xylan > biosynthesis (101):
- LOC123151562 (beta-1,2-xylosyltransferease XAX1)
- LOC123070588 (probable beta-1,4-xylosyltransferase IRX9L)
- LOC123080379 (probable glucuronosyltransferase Os01g0926700)
- LOC123062962 (UDP-glucuronate:xylan alpha-glucuronosyltransferase 1)
- LOC123127407 (probable glucuronosyltransferase Os03g0107900)
- LOC123072084 (probable glucuronosyltransferase Os01g0926400)
- LOC123182005 (alpha-1,3-arabinosyltransferase XAT3)
- LOC123085549 (probable glucuronosyltransferase Os03g0287800)
- LOC123046881 (beta-1,2-xylosyltransferease XAX1)
- LOC123150172 (probable galacturonosyltransferase-like 9)
- LOC123093421 (UDP-glucuronate:xylan alpha-glucuronosyltransferase 2)
- LOC123078994 (probable beta-1,4-xylosyltransferase IRX9L)
- LOC123081952 (probable galacturonosyltransferase-like 4)
- LOC123134186 (UDP-glucuronate:xylan alpha-glucuronosyltransferase 1)
- LOC123180205 (probable beta-1,4-xylosyltransferase GT43A)
- LOC123156518 (probable beta-1,4-xylosyltransferase IRX14)
- LOC123056804 (UDP-glucuronate:xylan alpha-glucuronosyltransferase 1)
- LOC123124388 (UDP-glucuronate:xylan alpha-glucuronosyltransferase 1-like)
- LOC123054915 (probable glucuronosyltransferase Os04g0650300)
- LOC123063183 (probable glucuronosyltransferase Os01g0926400)
- LOC123189804 (probable galacturonosyltransferase-like 3)
- LOC100125730 (probable glucuronosyltransferase Os03g0287800)
- LOC123076851 (beta-1,2-xylosyltransferease XAX1)
- LOC123099888 (probable galacturonosyltransferase-like 4)
- TraesCS3D03G0285300
- LOC123190560 (beta-1,2-xylosyltransferease XAX1)
- LOC123046035 (probable galacturonosyltransferase-like 3)
- LOC123182097 (UDP-glucuronate:xylan alpha-glucuronosyltransferase 1)
- LOC123145446 (probable beta-1,4-xylosyltransferase GT43E)
- LOC123104392 (probable glucuronosyltransferase Os02g0520750)
- LOC123053915 (probable galacturonosyltransferase-like 3)
- LOC123051823 (probable galacturonosyltransferase-like 4)
- LOC123183058 (probable beta-1,4-xylosyltransferase GT43E)
- TraesCS3D03G0044100
- LOC123080158 (UDP-glucuronate:xylan alpha-glucuronosyltransferase 1)
- LOC123092394 (probable galacturonosyltransferase-like 7)
- LOC123167442 (beta-1,2-xylosyltransferease XAX1)
- LOC123098698 (UDP-glucuronate:xylan alpha-glucuronosyltransferase 2)
- LOC123187315 (probable beta-1,4-xylosyltransferase IRX9)
- LOC123092492 (probable glucuronosyltransferase Os03g0287800)
- LOC123067670 (UDP-glucuronate:xylan alpha-glucuronosyltransferase 1-like)
- LOC606397 (probable beta-1,4-xylosyltransferase GT43A)
- LOC123063188 (probable glucuronosyltransferase Os01g0926700)
- LOC123094758 (probable galacturonosyltransferase-like 4)
- LOC123043503 (probable beta-1,4-xylosyltransferase IRX9)
- LOC123054717 (beta-1,2-xylosyltransferease XAX1)
- LOC123051370 (probable beta-1,4-xylosyltransferase IRX9)
- LOC123043950 (probable galacturonosyltransferase-like 4)
- LOC123122171 (probable glucuronosyltransferase Os02g0520750)
- LOC123043506 (probable beta-1,4-xylosyltransferase IRX9)
- LOC606375 (probable beta-1,4-xylosyltransferase IRX14)
- LOC100682440 (probable glucuronosyltransferase Os01g0926700)
- LOC123166278 (probable galacturonosyltransferase-like 9)
- LOC123057049 (UDP-glucuronate:xylan alpha-glucuronosyltransferase 1-like)
- LOC123068306 (beta-1,2-xylosyltransferease XAX1)
- LOC123064335 (alpha-1,3-arabinosyltransferase XAT2)
- LOC123181580 (probable glucuronosyltransferase Os03g0107900)
- LOC123084685 (UDP-glucuronate:xylan alpha-glucuronosyltransferase 2)
- LOC123051131 (probable glucuronosyltransferase Os04g0103100)
- LOC123097714 (probable galacturonosyltransferase-like 7)
- LOC123157863 (probable galacturonosyltransferase-like 9)
- LOC123189102 (probable glucuronosyltransferase Os04g0398600)
- LOC123067864 (probable beta-1,4-xylosyltransferase GT43E)
- LOC123047103 (probable glucuronosyltransferase Os04g0650300)
- LOC123063185 (probable glucuronosyltransferase Os01g0926600)
- LOC123076392 (UDP-glucuronate:xylan alpha-glucuronosyltransferase 1-like)
- TraesCS3B03G0053900
- LOC123093992 (probable glucuronosyltransferase Os03g0107900)
- LOC123069130 (probable glucuronosyltransferase Os01g0157700)
- LOC123080374 (probable glucuronosyltransferase Os01g0926600)
- LOC123045347 (probable glucuronosyltransferase Os04g0398600)
- LOC123059890 (beta-1,2-xylosyltransferease XAX1)
- LOC123080371 (probable glucuronosyltransferase Os01g0926400)
- LOC123051369 (probable beta-1,4-xylosyltransferase IRX9)
- LOC123142083 (alpha-1,3-arabinosyltransferase XAT2)
- LOC123094243 (probable galacturonosyltransferase-like 1)
- LOC123161364 (beta-1,2-xylosyltransferease XAX1)
- LOC123170097 (probable beta-1,4-xylosyltransferase IRX14)
- LOC123061899 (probable beta-1,4-xylosyltransferase IRX9L)
- LOC123099377 (probable galacturonosyltransferase-like 1)
- LOC123051490 (probable glucuronosyltransferase Os03g0107900)
- LOC123102377 (UDP-glucuronate:xylan alpha-glucuronosyltransferase 1)
- LOC123055514 (alpha-1,3-arabinosyltransferase XAT3)
- LOC123085634 (probable galacturonosyltransferase-like 7)
- LOC123187316 (probable beta-1,4-xylosyltransferase IRX9)
- LOC123132558 (alpha-1,3-arabinosyltransferase XAT3)
- LOC123082440 (probable galacturonosyltransferase-like 1)
- LOC100682498 (probable glucuronosyltransferase Os01g0926600)
- LOC123138287 (probable galacturonosyltransferase-like 9)
- LOC123112678 (probable glucuronosyltransferase Os02g0520750)
- TraesCS3A03G0295400
- LOC123115756 (UDP-glucuronate:xylan alpha-glucuronosyltransferase 1)
- LOC606316 (alpha-1,3-arabinosyltransferase XAT2)
- LOC123145541 (probable galacturonosyltransferase-like 9)
- LOC123106151 (probable glucuronosyltransferase Os03g0107900)
- LOC123187086 (probable glucuronosyltransferase Os04g0103100)
- LOC123071832 (UDP-glucuronate:xylan alpha-glucuronosyltransferase 1)
- LOC123187722 (probable galacturonosyltransferase-like 4)
- LOC123128419 (probable galacturonosyltransferase-like 9)
- LOC123107778 (probable beta-1,4-xylosyltransferase GT43A)
- LOC123053186 (probable glucuronosyltransferase Os04g0398600)

Cell wall organisation > hemicellulose > xylan > modification and degradation (69):
LOC123120493, LOC123097250, LOC123129145, LOC123108045, LOC123120508, LOC123159318, LOC123071291, LOC123117224, LOC123091225, LOC123117223, LOC123068375, LOC123101779, LOC123090633, LOC123085577, LOC123052799, LOC123187599, LOC123079636, LOC123123455, LOC123076920, LOC123111415, LOC123051394, LOC123092227, LOC123103207, LOC123069721, TraesCS3D03G0075000,
LOC123043819, LOC123051679, LOC123085692, LOC123087304, LOC123113957, LOC123097651, LOC123096217, LOC123086758, LOC123169221, LOC123105636, TraesCS5B03G1093600, LOC123092312, LOC123111402, LOC123105635, LOC123059926, LOC123123216, LOC123068374, LOC123052798, LOC123097777, LOC123112765, LOC123121016, LOC123123454, LOC123059925, LOC123100529, LOC123122245,
LOC123148401, LOC123092452, LOC123183263, LOC123104478, LOC123089478, LOC123149868, LOC123125773, LOC123181732, LOC123043530, LOC123113956, LOC123101658, LOC123108051, LOC123103218, LOC123062487, LOC123095664, LOC123187340, LOC123169229, LOC123138196, LOC123101718
